Tetrahydrofolate interconversion in Leucobacter massiliensis

Class: One-carbon metabolism. Proteins placed by automatic annotation (unreviewed entries).

Member: glycine hydroxymethyltransferase (EC 2.1.2.1). Genes: glyA (B4915_07070, A0A2S9QM37), glyA (B4915_10580, A0A2S9QNW5)
  (6R)-5,10-methylene-5,6,7,8-tetrahydrofolate + glycine + H2O = (6S)-5,6,7,8-tetrahydrofolate + L-serine [RHEA:15481]
Member: methylenetetrahydrofolate reductase (NADH) (EC 1.5.1.54); methylenetetrahydrofolate reductase [NAD(P)H] (EC 1.5.1.20). Genes: B4915_09965 (A0A2S9QP62)
  (6S)-5-methyl-5,6,7,8-tetrahydrofolate + NAD(+) = (6R)-5,10-methylene-5,6,7,8-tetrahydrofolate + NADH + H(+) [RHEA:19821]
Member: methenyltetrahydrofolate cyclohydrolase (EC 3.5.4.9); methylenetetrahydrofolate dehydrogenase (NADP(+)) (EC 1.5.1.5). Genes: folD (B4915_10585, A0A2S9QNV9)
  (6R)-5,10-methenyltetrahydrofolate + H2O = (6R)-10-formyltetrahydrofolate + H(+) [RHEA:23700]
  (6R)-5,10-methylene-5,6,7,8-tetrahydrofolate + NADP(+) = (6R)-5,10-methenyltetrahydrofolate + NADPH [RHEA:22812]
